EIF5A hypusination in Armillaria solidipes

Class: Protein modification. Proteins placed by automatic annotation (unreviewed entries).

Member: deoxyhypusine monooxygenase (EC 1.14.99.29). Genes: LIA1 (ARMSODRAFT_950871, A0A2H3CDF6)
  [eIF5A protein]-deoxyhypusine + AH2 + O2 = [eIF5A protein]-hypusine + A + H2O [RHEA:14101]
